UDP-N-acetyl-alpha-D-glucosamine biosynthesis in Paenibacillus durus

Class: Nucleotide-sugar biosynthesis. Proteins placed by automatic annotation (unreviewed entries).

Sub-pathway: UDP-N-acetyl-alpha-D-glucosamine from N-acetyl-alpha-D-glucosamine 1-phosphate
Step 1 of 1: UDP-N-acetylglucosamine diphosphorylase (EC 2.7.7.23); glucosamine-1-phosphate N-acetyltransferase (EC 2.3.1.157). Genes: glmU (PDUR_00185, A0A089HHN8)
  N-acetyl-alpha-D-glucosamine 1-phosphate + UTP + H(+) = UDP-N-acetyl-alpha-D-glucosamine + diphosphate [RHEA:13509]
  alpha-D-glucosamine 1-phosphate + acetyl-CoA = N-acetyl-alpha-D-glucosamine 1-phosphate + CoA + H(+) [RHEA:13725]
